L-lysine biosynthesis via DAP pathway in Gardnerella vaginalis

Class: Amino-acid biosynthesis. Proteins placed by automatic annotation (unreviewed entries).

Sub-pathway: (S)-tetrahydrodipicolinate from L-aspartate
Step 1 of 4: aspartate kinase (EC 2.7.2.4). Genes: AXE76_05840 (A0A3E1IRP6)
  L-aspartate + ATP = 4-phospho-L-aspartate + ADP [RHEA:23776]
Step 2 of 4: aspartate-semialdehyde dehydrogenase (EC 1.2.1.11). Genes: asd (AXE76_05850, A0A3E1IRP0)
  L-aspartate 4-semialdehyde + phosphate + NADP(+) = 4-phospho-L-aspartate + NADPH + H(+) [RHEA:24284]
